A KEGG organism pathway
Organism: Elizabethkingia meningoseptica (Prokaryotes > Bacteria > Bacteroidota > Elizabethkingia)
Derived from the reference map by orthology, which does not show that the pathway is active here.

Reactions
* alpha-D-Ribose 1,2-cyclic phosphate 5-phosphate => D-Ribose 1,5-bisphosphate. alpha-D-Ribose 1,2-cyclic phosphate 5-phosphate + H2O <=> D-Ribose 1,5-bisphosphate (R10205, EC 3.1.4.55). Catalysed by phosphoribosyl 1,2-cyclic phosphate phosphodiesterase: BBD33_08575.
* N-Monomethyl-2-aminoethylphosphonate => Phosphonoacetaldehyde. N-Monomethyl-2-aminoethylphosphonate + Oxygen + H2O <=> Phosphonoacetaldehyde + Methylamine + Hydrogen peroxide (R13384, EC 1.5.3.27). Catalysed by 2-(methylaminoethyl)phosphonate oxidase: BBD33_05630.
* 2-Aminoethylphosphonate => Phosphonoacetaldehyde. 2-Aminoethylphosphonate + Oxygen + H2O <=> Phosphonoacetaldehyde + Ammonia + Hydrogen peroxide (R13389, EC 1.5.3.27). Catalysed by 2-(methylaminoethyl)phosphonate oxidase: BBD33_05630.

This pathway is Phosphonate and phosphinate metabolism - Elizabethkingia meningoseptica.
KEGG pathway emg00440
Class: Metabolism > Metabolism of other amino acids
